A KEGG organism pathway
Organism: Piliocolobus tephrosceles (Ugandan red Colobus) (Eukaryotes > Animals > Mammals > Primates)
The steps and any description are KEGG's general ones. This genome's genes are matched to them by orthology.

## Genes
111532623: large subunit 5.8S ribosomal RNA [K01986]
MRPL1 (111549375): large subunit ribosomal protein L1 [K02863]
111530851: large subunit ribosomal protein L10 [K02864]
MRPL10 (111537509): large subunit ribosomal protein L10 [K02864]
RPL10A (111542960): large subunit ribosomal protein L10Ae [K02865]
111530864: 60S ribosomal protein L10-like [K02866]
111547093: 60S ribosomal protein L10-like [K02866]
111554610: 60S ribosomal protein L10-like [K02866]
MRPL11 (111522261): large subunit ribosomal protein L11 [K02867]
RPL11 (111547701): 60S ribosomal protein L11 isoform X1 [K02868]
111553236: 60S ribosomal protein L11-like [K02868]
MRPL13 (111550935): large subunit ribosomal protein L13 [K02871]
RPL13A (111519903): large subunit ribosomal protein L13Ae [K02872]
111533013: large subunit ribosomal protein L13Ae [K02872]
RPL13 (111553837): large subunit ribosomal protein L13e [K02873]
MRPL14 (111543090): large subunit ribosomal protein L14 [K02874]
111538588: large subunit ribosomal protein L14e [K02875]
RPL14 (111555461): large subunit ribosomal protein L14e [K02875]
MRPL15 (111521080): large subunit ribosomal protein L15 [K02876]
MRPL16 (111544842): large subunit ribosomal protein L16 [K02878]
MRPL17 (111524647): large subunit ribosomal protein L17 [K02879]
MRPL18 (111547338): large subunit ribosomal protein L18 [K02881]
111537642: large subunit ribosomal protein L18Ae [K02882]
RPL18A (111554312): large subunit ribosomal protein L18Ae [K02882]
RPL18 (111520068): large subunit ribosomal protein L18e [K02883]
MRPL19 (111523398): large subunit ribosomal protein L19 [K02884]
RPL19 (111537480): large subunit ribosomal protein L19e [K02885]
MRPL2 (111543064): large subunit ribosomal protein L2 [K02886]
MRPL20 (111534167): large subunit ribosomal protein L20 [K02887]
MRPL21 (111522290): large subunit ribosomal protein L21 [K02888]
RPL21 (111540441): 60S ribosomal protein L21 [K02889]
111543312: 60S ribosomal protein L21 [K02889]
111545270: 60S ribosomal protein L21 [K02889]
113224813: 60S ribosomal protein L21 [K02889]
MRPL22 (111552674): large subunit ribosomal protein L22 [K02890]
111520840: large subunit ribosomal protein L22e [K02891]
RPL22L1 (111543482): large subunit ribosomal protein L22e [K02891]
RPL22 (113219910): large subunit ribosomal protein L22e [K02891]
MRPL23 (111520546): large subunit ribosomal protein L23 [K02892]
111525538: large subunit ribosomal protein L24 [K02895]
MRPL24 (111543811): large subunit ribosomal protein L24 [K02895]
111542426: probable ribosome biogenesis protein RLP24 [K02896]
111522716: 60S ribosomal protein L26-like [K02898]
RPL26 (111527053): 60S ribosomal protein L26 [K02898]
111541392: 60S ribosomal protein L26-like [K02898]
111546095: 60S ribosomal protein L26-like [K02898]
MRPL27 (111537570): large subunit ribosomal protein L27 [K02899]
111539883: 60S ribosomal protein L27a-like [K02900]
111542025: 60S ribosomal protein L27a-like [K02900]
MRPL28 (111524035): large subunit ribosomal protein L28 [K02902]
RPL28 (111521105): large subunit ribosomal protein L28e [K02903]
111532384: large subunit ribosomal protein L28e [K02903]
111541115: 60S ribosomal protein L29-like [K02905]
MRPL3 (111539518): large subunit ribosomal protein L3 [K02906]
MRPL30 (111542199): large subunit ribosomal protein L30 [K02907]
113224943: 60S ribosomal protein L30 [K02908]
MRPL32 (111552258): large subunit ribosomal protein L32 [K02911]
111522625: 60S ribosomal protein L32-like [K02912]
RPL32 (111526773): 60S ribosomal protein L32 [K02912]
MRPL33 (111546007): large subunit ribosomal protein L33 [K02913]
111542720: large subunit ribosomal protein L34 [K02914]
MRPL34 (111554332): large subunit ribosomal protein L34 [K02914]
111539674: large subunit ribosomal protein L34e [K02915]
RPL34 (111547930): large subunit ribosomal protein L34e [K02915]
MRPL35 (111551112): large subunit ribosomal protein L35 [K02916]
RPL35 (111545939): large subunit ribosomal protein L35e [K02918]
MRPL36 (111546757): large subunit ribosomal protein L36 [K02919]
111547489: 60S ribosomal protein L36-like [K02920]
111555641: putative 60S ribosomal protein L37a [K02921]
111540780: 60S ribosomal protein L37 [K02922]
RPL37 (111545490): 60S ribosomal protein L37 [K02922]
RPL38 (111542461): large subunit ribosomal protein L38e [K02923]
113224888: 60S ribosomal protein L39 [K02924]
RPL3L (111534705): large subunit ribosomal protein L3e [K02925]
RPL3 (111548996): large subunit ribosomal protein L3e [K02925]
113219734: large subunit ribosomal protein L3e [K02925]
MRPL4 (111527766): large subunit ribosomal protein L4 [K02926]
UBA52 (111554206): ubiquitin-60S ribosomal protein L40 [K02927]
113225058: 60S ribosomal protein L36a-like [K02929]
RPL4 (111548353): large subunit ribosomal protein L4e [K02930]
111550878: large subunit ribosomal protein L4e [K02930]
RPL5 (111555106): large subunit ribosomal protein L5e [K02932]
111531681: large subunit ribosomal protein L6e [K02934]
RPL6 (111537153): large subunit ribosomal protein L6e [K02934]
MRPL12 (111534743): large subunit ribosomal protein L7/L12 [K02935]
RPL7A (111524008): large subunit ribosomal protein L7Ae [K02936]
RPL7 (111520947): large subunit ribosomal protein L7e [K02937]
111551369: large subunit ribosomal protein L7e [K02937]
RPL8 (111523565): large subunit ribosomal protein L8e [K02938]
MRPL9 (111543658): large subunit ribosomal protein L9 [K02939]
RPL9 (111550899): large subunit ribosomal protein L9e [K02940]
RPLP0 (111537630): large subunit ribosomal protein LP0 [K02941]
111527346: large subunit ribosomal protein LP1 [K02942]
RPLP1 (111548323): large subunit ribosomal protein LP1 [K02942]
RPLP2 (111520557): large subunit ribosomal protein LP2 [K02943]
MRPS10 (111543044): small subunit ribosomal protein S10 [K02946]
RPS10 (111542937): small subunit ribosomal protein S10e [K02947]
111554337: small subunit ribosomal protein S10e [K02947]
MRPS11 (111522861): small subunit ribosomal protein S11 [K02948]
RPS11 (111534968): 40S ribosomal protein S11 [K02949]
111537576: 40S ribosomal protein S11-like [K02949]
111538545: 40S ribosomal protein S11-like [K02949]
111544722: 40S ribosomal protein S11-like [K02949]
MRPS12 (111554045): small subunit ribosomal protein S12 [K02950]
MRPS14 (111539365): small subunit ribosomal protein S14 [K02954]
111529890: small subunit ribosomal protein S14e [K02955]
RPS14 (111552664): small subunit ribosomal protein S14e [K02955]
MRPS15 (111555822): small subunit ribosomal protein S15 [K02956]
RPS15A (111524538): small subunit ribosomal protein S15Ae [K02957]
MRPS16 (111537860): small subunit ribosomal protein S16 [K02959]
RPS16 (111554084): small subunit ribosomal protein S16e [K02960]
MRPS17 (111528018): small subunit ribosomal protein S17 [K02961]
MRPS18A (111543088): small subunit ribosomal protein S18 [K02963]
MRPS18C (111549336): small subunit ribosomal protein S18 [K02963]
111537035: small subunit ribosomal protein S18e [K02964]
RPS18 (111542914): small subunit ribosomal protein S18e [K02964]
111552244: small subunit ribosomal protein S19e [K02966]
RPS19 (111554074): small subunit ribosomal protein S19e [K02966]
MRPS2 (111553043): small subunit ribosomal protein S2 [K02967]
RPS20 (111524864): 40S ribosomal protein S20 isoform X1 [K02969]
111541634: 40S ribosomal protein S20 [K02969]
MRPS21 (111543608): small subunit ribosomal protein S21 [K02970]
113225308: small subunit ribosomal protein S21 [K02970]
RPS21 (111520462): small subunit ribosomal protein S21e [K02971]
RPS23 (111544454): small subunit ribosomal protein S23e [K02973]
111545366: small subunit ribosomal protein S23e [K02973]
RPS24 (111537806): small subunit ribosomal protein S24e [K02974]
111550582: small subunit ribosomal protein S24e [K02974]
111522653: ubiquitin-40S ribosomal protein S27a-like [K02977]
111534944: ubiquitin-40S ribosomal protein S27a [K02977]
111521669: 40S ribosomal protein S27-like [K02978]
111547610: 40S ribosomal protein S27-like [K02978]
111553004: 40S ribosomal protein S27-like [K02978]
RPS28 (111530271): small subunit ribosomal protein S28e [K02979]
111534589: small subunit ribosomal protein S29e [K02980]
RPS29 (111549492): small subunit ribosomal protein S29e [K02980]
RPS2 (111524061): small subunit ribosomal protein S2e [K02981]
111551067: small subunit ribosomal protein S2e [K02981]
FAU (111522393): small subunit ribosomal protein S30e [K02983]
RPS3 (111540827): small subunit ribosomal protein S3e [K02985]
RPS4X (111535882): 40S ribosomal protein S4, X isoform [K02987]
111549497: 40S ribosomal protein S4-like [K02987]
MRPS5 (111542239): small subunit ribosomal protein S5 [K02988]
RPS5 (111530349): small subunit ribosomal protein S5e [K02989]
MRPS6 (111525489): small subunit ribosomal protein S6 [K02990]
111524736: 40S ribosomal protein S6 [K02991]
111546440: 40S ribosomal protein S6 [K02991]
MRPS7 (111542431): small subunit ribosomal protein S7 [K02992]
RPS7 (111531546): small subunit ribosomal protein S7e [K02993]
RPS8 (111548748): small subunit ribosomal protein S8e [K02995]
MRPS9 (111542160): small subunit ribosomal protein S9 [K02996]
RPS9 (111530487): small subunit ribosomal protein S9e [K02997]
111530376: 40S ribosomal protein SA-like [K02998]
111551920: 40S ribosomal protein SA-like [K02998]
113224874: 40S ribosomal protein SA-like [K02998]
RACK1 (111535498): receptor of activated protein C kinase 1 [K14753]
MRPL58 (111542441): peptidyl-tRNA hydrolase ICT1, mitochondrial [K15033; EC 3.1.1.29]
MRPS18B (111527881): 28S ribosomal protein S18b, mitochondrial [K16174]
AURKAIP1 (111534805): aurora kinase A-interacting protein [K16830]
MRPS22 (111523358): small subunit ribosomal protein S22 [K17401]
MRPS23 (111537621): small subunit ribosomal protein S23 [K17402]
MRPS24 (111552307): small subunit ribosomal protein S24 [K17403]
MRPS25 (111545150): small subunit ribosomal protein S25 [K17404]
113223569: 28S ribosomal protein S26, mitochondrial [K17405]
MRPS27 (111539912): small subunit ribosomal protein S27 [K17406]
MRPS28 (111553137): small subunit ribosomal protein S28 [K17407]
DAP3 (111543770): small subunit ribosomal protein S29 [K17408]
MRPS30 (111545459): small subunit ribosomal protein S30 [K17409]
MRPS31 (111540513): small subunit ribosomal protein S31 [K17410]
MRPS33 (111521530): small subunit ribosomal protein S33 [K17411]
111547862: small subunit ribosomal protein S33 [K17411]
MRPS34 (111524089): small subunit ribosomal protein S34 [K17412]
MRPS35 (111540606): small subunit ribosomal protein S35 [K17413]
KGD4 (111539945): small subunit ribosomal protein S36 [K17414]
MRPL37 (111523356): large subunit ribosomal protein L37 [K17418]
MRPL38 (111542405): large subunit ribosomal protein L38 [K17419]
MRPL39 (111524655): large subunit ribosomal protein L39 [K17420]
MRPL41 (111553087): large subunit ribosomal protein L41 [K17422]
MRPL42 (111550959): large subunit ribosomal protein L42 [K17423]
MRPL43 (111538815): large subunit ribosomal protein L43 [K17424]
MRPL44 (111549185): large subunit ribosomal protein L44 [K17425; EC 3.1.26.-]
MRPL46 (111522860): large subunit ribosomal protein L46 [K17427]
MRPL47 (111521396): large subunit ribosomal protein L47 [K17428]
MRPL48 (111540865): large subunit ribosomal protein L48 [K17429]
MRPL49 (111522391): large subunit ribosomal protein L49 [K17430]
MRPL50 (111536308): large subunit ribosomal protein L50 [K17431]
MRPL51 (111555893): large subunit ribosomal protein L51 [K17432]
MRPL52 (111554786): large subunit ribosomal protein L52 [K17433]
MRPL54 (111520685): large subunit ribosomal protein L54 [K17435]
MRPL55 (111537058): large subunit ribosomal protein L55 [K17436]
PTCD3 (111551108): pentatricopeptide repeat domain-containing protein 3 (small subunit ribosomal protein S39) [K17659]

Name of this pathway: Ribosome - Piliocolobus tephrosceles (Ugandan red Colobus)
KEGG pathway pteh03010
Class: Genetic Information Processing > Translation
